One subsystem of Path2Models BMID000000142614, a genome-scale metabolic model of Cryptococcus gattii serotype B (strain WM276 / ATCC MYA-4071): 15 reactions and 16 genes.
The model assigns no subsystems; reactions are grouped by the KEGG pathway of their KEGG reaction, so a group may be only a fragment of its pathway. Arrows are two-way because the pipeline did not curate directions.

1. L-tyrosine:2-oxoglutarate aminotransferase, EC 2.6.1.1, 2.6.1.5, 2.6.1.57, 2.6.1.9
   2-oxoglutarate + L-tyrosine zwitterion <-> 3-(4-hydroxyphenyl)pyruvate + L-glutamate  (intracellular)
   Genes: CGB_A3370W or CGB_M1170C or CGB_A3330W

2. L-Tyrosine:oxygen oxidoreductase (deaminating), EC 1.4.3.2
   H(+) + H2O + dioxygen + L-tyrosine zwitterion <-> H(+) + NH4(+) + 3-(4-hydroxyphenyl)pyruvate + hydrogen peroxide  (intracellular)
   Genes: CGB_A3330W or CGB_A3370W or CGB_M1170C

3. L-tyrosine:pyruvate aminotransferase, EC 2.6.1.58
   pyruvate + L-tyrosine zwitterion <-> 3-(4-hydroxyphenyl)pyruvate + L-alanine zwitterion  (intracellular)
   Genes: CGB_A3330W or CGB_A3370W or CGB_M1170C

4. L-Normetanephrine:oxygen oxidoreductase (deaminating) (copper-containing), EC 1.4.3.4
   H2O + dioxygen + L-Normetanephrine <-> NH4(+) + 3-methoxy-4-hydroxyphenylglycolaldehyde + hydrogen peroxide  (intracellular)
   Genes: CGB_D1100W

5. L-Metanephrine:oxygen oxidoreductase (deaminating) (flavin-containing), EC 1.4.3.4
   H(+) + H2O + dioxygen + Metanephrine <-> H(+) + 3-methoxy-4-hydroxyphenylglycolaldehyde + hydrogen peroxide + methylammonium  (intracellular)
   Genes: CGB_D1100W

6. 4-[(1R)-1-Hydroxy-2-(methylamino)ethyl]-1,2-benzenediol:oxygen oxidoreductase(deaminating)(flavin-containing), EC 1.4.3.4
   H2O + R-adrenaline + dioxygen <-> 3,4-dihydroxymandelaldehyde + hydrogen peroxide + methylammonium  (intracellular)
   Genes: CGB_D1100W

7. 4-[(1R)-2-Amino-1-hydroxyethyl]-1,2-benzenediol:oxygen oxidoreductase(deaminating)(flavin-containing), EC 1.4.3.4
   H(+) + H2O + dioxygen + noradrenaline <-> H(+) + NH4(+) + 3,4-dihydroxymandelaldehyde + hydrogen peroxide  (intracellular)
   Genes: CGB_D1100W

8. 3,4-dihydroxyphenylethyleneglycol:NAD+ oxidoreductase, EC 1.1.1.1
   3,4-dihydroxyphenylethyleneglycol + NAD(+) <-> H(+) + NADH(2-) + 3,4-dihydroxymandelaldehyde  (intracellular)
   Genes: CGB_E0680C or CGB_G6110W or CGB_M2320C

9. Succinate-semialdehyde:NAD+ oxidoreductase, EC 1.2.1.16, 1.2.1.24
   2 H(+) + NADH(2-) + succinate(2-) <-> 4-oxobutanoate + H2O + NAD(+)  (intracellular)
   Genes: CGB_D4010W or CGB_H1440W

10. Succinate-semialdehyde:NADP+ oxidoreductase, EC 1.2.1.16, 1.2.1.79
   2 H(+) + succinate(2-) + NADPH <-> 4-oxobutanoate + H2O + NADP(+)  (intracellular)
   Genes: CGB_D4010W or CGB_H1440W

11. 4-hydroxy-2-oxo-heptandioate succinate semialdehyde-lyase (pyruvate-forming), EC 4.1.2.-, 4.1.2.n4
   4-oxobutanoate + pyruvate <-> 4-hydroxy-2-ketopimelate  (intracellular)
   Genes: CGB_B0240W or CGB_C4200W or CGB_D4490C or CGB_K3400W

12. 4-(2-Aminoethyl)-1,2-benzenediol:oxygen oxidoreductase(deaminating)(flavin-containing), EC 1.4.3.21, 1.4.3.4, 1.4.3.6, 1.4.9.2
   H2O + dopamine + dioxygen <-> 3,4-dihydroxyphenylacetaldehyde + NH4(+) + hydrogen peroxide  (intracellular)
   Genes: CGB_D1100W or CGB_D2000W or CGB_G5250W

13. 3-Methoxytyramine:oxygen oxidoreductase (deaminating) (copper-containing), EC 1.4.3.4
   H2O + 3-methoxytyramine + dioxygen <-> NH4(+) + hydrogen peroxide + (4-hydroxy-3-methoxyphenyl)acetaldehyde  (intracellular)
   Genes: CGB_D1100W

14. Tyramine:oxygen oxidoreductase(deaminating)(flavin-containing), EC 1.4.3.21, 1.4.3.22, 1.4.3.4, 1.4.3.6, 1.4.9.2
   H2O + dioxygen + tyramine <-> NH4(+) + hydrogen peroxide + (4-hydroxyphenyl)acetaldehyde  (intracellular)
   Genes: CGB_D1100W or CGB_D2000W or CGB_G5250W

15. 3-fumarylpyruvate fumarylhydrolase, EC 3.7.1.-, 3.7.1.20, 3.7.1.5
   H2O + 3-fumarylpyruvate <-> H(+) + pyruvate + fumarate(2-)  (intracellular)
   Genes: CGB_D8340C

Genes: CGB_A3370W, CGB_M1170C, CGB_A3330W, CGB_D4010W, CGB_H1440W, CGB_D1100W, CGB_E0680C, CGB_G6110W, CGB_M2320C, CGB_D2000W, CGB_G5250W, CGB_D8340C, CGB_B0240W, CGB_C4200W, CGB_D4490C, CGB_K3400W

Subsystem: Tyrosine metabolism